One subsystem of Path2Models BMID000000140230, a genome-scale metabolic model of Candida dubliniensis (strain CD36 / ATCC MYA-646 / CBS 7987 / NCPF 3949 / NRRL Y-17841): 24 reactions and 37 genes.
The model assigns no subsystems; reactions are grouped by the KEGG pathway of their KEGG reaction, so a group may be only a fragment of its pathway. Arrows are two-way because the pipeline did not curate directions.

1. 10-Formyltetrahydrofolate:L-methionyl-tRNA N-formyltransferase, EC 2.1.2.9
   (6S)-5,6,7,8-tetrahydrofolate + N-formylmethionyl-tRNA(fMet) ⇌ 10-formyltetrahydrofolate(2-) + Met-tRNA(Met)  (intracellular)
   Genes: FMT1 [CD36_45620]
   KEGG R03940

2. L-Methionine:tRNAMet ligase (AMP-forming), EC 6.1.1.10
   H(+) + diphosphate(3-) + AMP + Met-tRNA(Met) ⇌ ATP + L-methionine zwitterion + tRNA(Met)  (intracellular)
   Genes: MSM1 [CD36_54270] or MES1 [CD36_54320]
   KEGG R03659

3. L-Cysteine:tRNA(Cys) ligase (AMP-forming), EC 6.1.1.16
   H(+) + ATP + L-cysteine zwitterion + tRNA(Cys) ⇌ diphosphate(3-) + AMP + L-cysteinyl-tRNA(Cys)  (intracellular)
   Genes: CD36_12110
   KEGG R03650

4. L-glutamate:tRNA(Glu) ligase (AMP-forming), EC 6.1.1.17, 6.1.1.24
   ATP + L-glutamate + tRNA(Glu) ⇌ diphosphate(3-) + AMP + L-glutamyl-tRNA(Glu)  (intracellular)
   Genes: CD36_28230 or GUS1 [CD36_70040]
   KEGG R05578

5. Glu-tRNA(Gln):L-glutamine amido-ligase(ADP-forming), EC 6.3.5.7
   H2O + ATP + L-glutamine zwitterion + L-glutamyl-tRNA(Glu) ⇌ 2 H(+) + ADP + L-glutamate + Gln-tRNA(Gln) + phosphate  (intracellular)
   Genes: CD36_05290 or CD36_54330
   KEGG R03905

6. L-Glutamine:tRNA(Gln) ligase (AMP-forming), EC 6.1.1.18
   H(+) + diphosphate(3-) + AMP + Gln-tRNA(Gln) ⇌ ATP + L-glutamine zwitterion + tRNA(Gln)  (intracellular)
   Genes: GLN4 [CD36_70110]
   KEGG R03652

7. Asp-tRNA(Asn):L-glutamine amido-ligase (ADP-forming), EC 6.3.5.6
   H2O + ATP + L-glutamine zwitterion + L-aspartyl-tRNA(Asn) ⇌ 2 H(+) + ADP + L-glutamate + Asn-tRNA(Asn) + phosphate  (intracellular)
   Genes: CD36_05290 or CD36_54330
   KEGG R04212

8. L-Asparagine:tRNA(Asn) ligase (AMP-forming), EC 6.1.1.22
   H(+) + diphosphate(3-) + AMP + Asn-tRNA(Asn) ⇌ L-asparagine zwitterion + ATP + tRNA(Asn)  (intracellular)
   Genes: DED81 [CD36_73270] or CD36_73300
   KEGG R03648

9. L-Isoleucine:tRNA(Ile) ligase (AMP-forming), EC 6.1.1.5
   H(+) + diphosphate(3-) + AMP + L-isoleucyl-tRNA(Ile) ⇌ L-isoleucine zwitterion + ATP + tRNA(Ile)  (intracellular)
   Genes: CD36_28550 or ILS1 [CD36_65370]
   KEGG R03656

10. L-Histidine:tRNA(His) ligase (AMP-forming), EC 6.1.1.21
   H(+) + diphosphate(3-) + AMP + L-histidyl-tRNA(His) ⇌ L-histidine zwitterion + ATP + tRNA(His)  (intracellular)
   Genes: HTS1 [CD36_55080]
   KEGG R03655

11. L-Phenylalanine:tRNA(Ala) ligase (AMP-forming), EC 6.1.1.20
   H(+) + diphosphate(3-) + AMP + L-phenylalanyl-tRNA(Phe) ⇌ ATP + tRNA(Phe) + L-phenylalanine  (intracellular)
   Genes: FRS2 [CD36_02510] or MSF1 [CD36_15790] or FRS1 [CD36_26780]
   KEGG R03660

12. L-Arginine:tRNA(Arg) ligase (AMP-forming), EC 6.1.1.19
   2 H(+) + diphosphate(3-) + AMP + Arg-tRNA(Arg) ⇌ ATP + L-argininium(1+) + tRNA(Arg)  (intracellular)
   Genes: CD36_01400
   KEGG R03646

13. glycine:tRNA(Gly) ligase (AMP-forming), EC 6.1.1.14
   H(+) + diphosphate(3-) + AMP + glycyl-tRNA(Gly) ⇌ glycine + ATP + tRNA(Gly)  (intracellular)
   Genes: GRS1 [CD36_05030]
   KEGG R03654

14. L-Aspartate:tRNA(Asp) ligase (AMP-forming), EC 6.1.1.12, 6.1.1.23
   ATP + L-aspartate(1-) + tRNA(Asp) ⇌ diphosphate(3-) + AMP + L-aspartyl-tRNA(Asn)  (intracellular)
   Genes: CD36_03790 or DPS1-1 [CD36_28310]
   KEGG R05577

15. L-Serine:tRNA(Ser) ligase (AMP-forming), EC 6.1.1.11
   H(+) + diphosphate(3-) + AMP + L-seryl-tRNA(Ser) ⇌ ATP + L-serine + tRNA(Ser)  (intracellular)
   Genes: CD36_60340 or SES1 [CD36_82770]
   KEGG R03662

16. L-serine:tRNASec ligase (AMP-forming), EC 6.1.1.11
   H(+) + ATP + L-serine + tRNA(Sec) ⇌ diphosphate(3-) + AMP + L-seryl-tRNA(Sec)  (intracellular)
   Genes: CD36_60340 or SES1 [CD36_82770]
   KEGG R08218

17. L-Valine:tRNAVal ligase (AMP-forming), EC 6.1.1.9
   H(+) + diphosphate(3-) + AMP + L-valyl-tRNA(Val) ⇌ L-valine zwitterion + ATP + tRNA(Val)  (intracellular)
   Genes: VAS1 [CD36_20940]
   KEGG R03665

18. L-Alanine:tRNA(Ala) ligase (AMP-forming), EC 6.1.1.7
   H(+) + diphosphate(3-) + AMP + Ala-tRNA(Ala) ⇌ ATP + L-alanine zwitterion + tRNA(Ala)  (intracellular)
   Genes: ALA1 [CD36_64230]
   KEGG R03038

19. L-Lysine:tRNALys ligase (AMP-forming), EC 6.1.1.6
   H(+) + ATP + L-lysinium(1+) + MNXM95609 ⇌ diphosphate(3-) + AMP + L-lysyl-tRNA(Lys)  (intracellular)
   Genes: MSK1 [CD36_71690] or KRS1 [CD36_87320]
   KEGG R03658

20. L-Leucine:tRNA(Leu) ligase (AMP-forming), EC 6.1.1.4
   H(+) + diphosphate(3-) + AMP + Leu-tRNA(Leu) ⇌ L-leucine zwitterion + ATP + tRNA(Leu)  (intracellular)
   Genes: CDC60 [CD36_26670] or NAM2 [CD36_63510]
   KEGG R03657

21. L-Threonine:tRNA(Thr) ligase (AMP-forming), EC 6.1.1.3
   H(+) + diphosphate(3-) + AMP + L-threonyl-tRNA(Thr) ⇌ L-threonine zwitterion + ATP + tRNA(Thr)  (intracellular)
   Genes: MST1 [CD36_02730] or THS1 [CD36_50150]
   KEGG R03663

22. L-Tryptophan -tRNA(Trp) ligase (AMP-forming), EC 6.1.1.2
   H(+) + diphosphate(3-) + AMP + L-tryptophyl-tRNA(Trp) ⇌ ATP + tRNA(Trp) + L-tryptophan zwitterion  (intracellular)
   Genes: WRS1 [CD36_11600] or MSW1 [CD36_52550]
   KEGG R03664

23. L-Tyrosine:tRNA(Tyr) ligase (AMP-forming), EC 6.1.1.1
   H(+) + diphosphate(3-) + AMP + L-tyrosyl-tRNA(Tyr) ⇌ ATP + L-tyrosine zwitterion + tRNA(Tyr)  (intracellular)
   Genes: TYS1 [CD36_42850] or CD36_61150
   KEGG R02918

24. L-proline:tRNA(Pro) ligase (AMP-forming), EC 6.1.1.15
   H(+) + diphosphate(3-) + AMP + L-prolyl-tRNA(Pro) ⇌ L-proline + ATP + tRNA(Pro)  (intracellular)
   Genes: PRS [CD36_26460] or CD36_73280
   KEGG R03661

Subsystem: Aminoacyl-tRNA biosynthesis